Organism: Corynebacterium glutamicum ATCC 13032, genome GCF_000011325.1 (Actinomycetota); 6 of 11 orthologous groups of one pathway present.

- SsnA, Cytosine deaminase (COG0402; EC 3.5.4.1): CGL_RS00430 (WP_011013369.1, 415 aa)
- Upp, Uracil phosphoribosyltransferase (COG0035; EC 2.4.2.9): CGL_RS03415 (WP_003858289.1, 211 aa)
- PyrR, Uracil phosphoribosyltransferase (COG2065; EC 2.4.2.9): CGL_RS08065 (WP_003862208.1, 192 aa)
- NrdB, Ribonucleotide reductase beta subunit (COG0208; EC 1.17.4.1): CGL_RS12545 (WP_011015189.1, 334 aa)
- NrdA, Ribonucleotide reductase alpha subunit (COG0209; EC 1.17.4.1): CGL_RS12570 (WP_042383447.1, 701 aa)
- URH1, Pyrimidine-specific ribonucleoside hydrolase (COG1957; EC 3.2.2.8): CGL_RS06810 (WP_011014308.1, 312 aa), CGL_RS09835 (WP_011014797.1, 316 aa), CGL_RS14120 (WP_011015421.1, 301 aa)
Not found in this genome: Cdd (COG0295), Udk (COG0572), DeoA (COG0213), Tdk (COG1435), Udp (COG2820)

Pathway or system: Pyrimidine salvage.
